Gut microbiome atlas model msp_0607: Vitamin B6 metabolism
Organism: unclassified Prevotellaceae (metagenomic species pangenome msp_0607)
7 reactions.
The model file names no subsystems; reactions are grouped by the subsystem or pathway that their identifiers have in BiGG, VMH, KEGG or MetaCyc, so a group may be only a fragment of its pathway.

- ATP + Pyridoxal => ADP + Pyridoxal phosphate in the cytosol. ATP:pyridoxal 5'-phosphotransferase (EC 2.7.1.35), no gene assigned.
- NAD + 4-Phosphoerythronate <=> NADH + H+ + 2-Oxo-3-hydroxy-4-phosphobutanoate in the cytosol. 4-phospho-D-erythronate:NAD+ 2-oxidoreductase (EC 1.1.1.290), no gene assigned.
- 2-Oxoglutarate + 4-(Phosphonooxy)-threonine <=> L-Glutamate + 2-Oxo-3-hydroxy-4-phosphobutanoate in the cytosol. O-Phospho-4-hydroxy-L-threonine:2-oxoglutarate aminotransferase (EC 2.6.1.52), no gene assigned.
- H2O + 4-(Phosphonooxy)-threonine => Phosphate + H+ + 4-Hydroxy-L-threonine in the cytosol. O-Phospho-4-hydroxy-L-threonine phospho-lyase (adding water) (EC 4.2.3.1), no gene assigned.
- NAD + 4-(Phosphonooxy)-threonine <=> NADH + H+ + 2-Amino-3-oxo-4-phosphonooxybutyrate in the cytosol. NAD-dependent threonine 4-phosphate dehydrogenase (EC 1.1.1.262), no gene assigned.
- H+ + 2-Amino-3-oxo-4-phosphonooxybutyrate => CO2 + 3-Amino-2-oxopropyl phosphate in the cytosol. rxn05116, no gene assigned.
- 1-deoxy-D-xylulose5-phosphate + 3-Amino-2-oxopropyl phosphate => 2 H2O + Phosphate + 2 H+ + Pyridoxine phosphate in the cytosol. pyridoxine 5'-phosphate synthase (EC 2.6.99.2), no gene assigned.